One subsystem of Corynebacterium-Pseudopelargi (paromita98/RECONSTRUCTION-OF-GENOME-SCALE-METABOLIC-MODEL), a genome-scale metabolic model of Corynebacterium pseudopelargi: 26 reactions and 8 genes.

- H2O + NADP + 2,5-Dioxopentanoate <-> 2 H+ + 2-Oxoglutarate + NADPH in the cytosol. 2,5-dioxopentanoate:NADP+ 5-oxidoreductase (EC 1.2.1.26), encoded by NZ_CP033898_1_149869_148412 or NZ_CP033898_1_1668525_1667101 or NZ_CP033898_1_1733882_1732407 or NZ_CP033898_1_1740714_1742144.
- H2O + NAD + Acetaldehyde -> 2 H+ + NADH + Acetate in the cytosol. Acetaldehyde:NAD+ oxidoreductase (EC 1.2.1.5), encoded by NZ_CP033898_1_149869_148412 or NZ_CP033898_1_1668525_1667101 or NZ_CP033898_1_1733882_1732407 or NZ_CP033898_1_1740714_1742144.
- ATP + CoA + Acetate -> PPi + H+ + AMP + Acetyl-CoA in the cytosol. Acetate:CoA ligase (AMP-forming) (EC 6.2.1.1), no gene assigned.
- ATP + Acetate -> PPi + Acetyl adenylate in the cytosol. ATP:acetate adenylyltransferase (EC 6.2.1.1), no gene assigned.
- CoA + Acetyl adenylate -> H+ + AMP + Acetyl-CoA in the cytosol. acetyl adenylate:CoA acetyltransferase (EC 6.2.1.1), no gene assigned.
- 2 H+ + NADH + beta-Alanine <-> H2O + NAD + 3-Aminopropanal in the cytosol. 3-aminopropanal:NAD+ oxidoreductase (EC 1.2.1.5), encoded by NZ_CP033898_1_149869_148412 or NZ_CP033898_1_1668525_1667101 or NZ_CP033898_1_1733882_1732407 or NZ_CP033898_1_1740714_1742144.
- H2O + NAD + D-Glyceraldehyde -> 2 H+ + NADH + Glycerate in the cytosol. D-Glyceraldehyde:NAD+ oxidoreductase (EC 1.2.1.3, 1.1.1.70), encoded by NZ_CP033898_1_149869_148412 or NZ_CP033898_1_1668525_1667101 or NZ_CP033898_1_1733882_1732407 or NZ_CP033898_1_1740714_1742144.
- H2O + NADP + 4-Aminobutanal -> 2 H+ + NADPH + GABA in the cytosol. 4-Aminobutyraldehyde:NAD+ oxidoreductase (EC 1.2.1.3, 1.1.1.70), encoded by NZ_CP033898_1_149869_148412 or NZ_CP033898_1_1668525_1667101 or NZ_CP033898_1_1733882_1732407 or NZ_CP033898_1_1740714_1742144.
- H2O + NAD + 4-Aminobutanal -> 2 H+ + NADH + GABA in the cytosol. 4-aminobutanal:NAD+ 1-oxidoreductase (EC 1.2.1.3, 1.1.1.70), encoded by NZ_CP033898_1_149869_148412 or NZ_CP033898_1_1668525_1667101 or NZ_CP033898_1_1733882_1732407 or NZ_CP033898_1_1740714_1742144.
- H2O + NAD + Indoleacetaldehyde <-> 2 H+ + NADH + Indoleacetate in the cytosol. Indole-3-acetaldehyde:NAD+ oxidoreductase (EC 1.2.1.3, 1.1.1.70), encoded by NZ_CP033898_1_149869_148412 or NZ_CP033898_1_1668525_1667101 or NZ_CP033898_1_1733882_1732407 or NZ_CP033898_1_1740714_1742144.
- H2O + NAD + 2-Propyn-1-al <-> 2 H+ + NADH + Propynoate in the cytosol. 2-Propyn-1-al:NAD+ oxidoreductase (EC 1.2.1.3, 1.1.1.70), encoded by NZ_CP033898_1_149869_148412 or NZ_CP033898_1_1668525_1667101 or NZ_CP033898_1_1733882_1732407 or NZ_CP033898_1_1740714_1742144.
- 2 H2O + NAD + Glucurone -> 3 H+ + NADH + D-Glucarate in the cytosol. D-Glucuronolactone:NAD+ oxidoreductase (EC 1.2.1.3, 1.1.1.70), encoded by NZ_CP033898_1_149869_148412 or NZ_CP033898_1_1668525_1667101 or NZ_CP033898_1_1733882_1732407 or NZ_CP033898_1_1740714_1742144.
- H2O + NAD + 4-Trimethylammoniobutanal <-> 2 H+ + NADH + gamma-butyrobetaine in the cytosol. 4-Trimethylammoniobutanal:NAD+ 1-oxidoreductase (EC 1.2.1.47), encoded by NZ_CP033898_1_149884_148424 or NZ_CP033898_1_1668525_1667101 or NZ_CP033898_1_1733825_1732392 or NZ_CP033898_1_1740723_1742165.
- H2O + NAD + Protocatechuatealdehyde <-> 2 H+ + NADH + Homoprotocatechuate in the cytosol. 3,4-Dihydroxyphenylacetaldehyde:NAD+ oxidoreductase (EC 1.2.1.29), encoded by NZ_CP033898_1_149869_148412 or NZ_CP033898_1_1668525_1667101 or NZ_CP033898_1_1733882_1732407 or NZ_CP033898_1_1740702_1742135.
- H2O + NAD + 3-Oxo-2-methylpropanoate <-> 2 H+ + NADH + Methylmalonate in the cytosol. (S)-Methylmalonate semialdehyde:NAD+ oxidoreductase (EC 1.2.1.3, 1.1.1.70), encoded by NZ_CP033898_1_149869_148412 or NZ_CP033898_1_1668525_1667101 or NZ_CP033898_1_1733882_1732407 or NZ_CP033898_1_1740714_1742144.
- H2O + NAD + Imidazole acetaldehyde <-> 2 H+ + NADH + 4-Imidazoleacetate in the cytosol. Imidazole acetaldehyde:NAD+ oxidoreductase (EC 1.2.1.3, 1.1.1.70), encoded by NZ_CP033898_1_149869_148412 or NZ_CP033898_1_1668525_1667101 or NZ_CP033898_1_1733882_1732407 or NZ_CP033898_1_1740714_1742144.
- H2O + NAD + 3alpha,7alpha-Dihydroxy-5beta-cholestan-26-al <-> 2 H+ + NADH + 3alpha,7alpha-Dihydroxy-5beta-cholestanate in the cytosol. 3alpha,7alpha-Dihydroxy-5beta-cholestan-26-al:NAD+ oxidoreductase (EC 1.2.1.3, 1.1.1.70), encoded by NZ_CP033898_1_149869_148412 or NZ_CP033898_1_1668525_1667101 or NZ_CP033898_1_1733882_1732407 or NZ_CP033898_1_1740714_1742144.
- H2O + NAD + 3,4-Dihydroxymandelaldehyde <-> 2 H+ + NADH + Dihydroxymandelic acid in the cytosol. 3,4-Dihydroxymandelaldehyde:NAD+ oxidoreductase (EC 1.2.1.5), encoded by NZ_CP033898_1_149869_148412 or NZ_CP033898_1_1668525_1667101 or NZ_CP033898_1_1733882_1732407 or NZ_CP033898_1_1740714_1742144.
- H2O + NAD + 3-Methoxy-4-hydroxyphenylglycolaldehyde <-> 2 H+ + NADH + Vanillylmandelic acid in the cytosol. 3-Methoxy-4-hydroxyphenylglycolaldehyde:NAD+ oxidoreductase (EC 1.2.1.5), encoded by NZ_CP033898_1_149869_148412 or NZ_CP033898_1_1668525_1667101 or NZ_CP033898_1_1733882_1732407 or NZ_CP033898_1_1740714_1742144.
- H2O + NAD + 5-Hydroxyindoleacetaldehyde <-> 2 H+ + NADH + 5-Hydroxyindoleacetate in the cytosol. 5-Hydroxyindoleacetaldehyde:NAD+ oxidoreductase (EC 1.2.1.3, 1.1.1.70), encoded by NZ_CP033898_1_149869_148412 or NZ_CP033898_1_1668525_1667101 or NZ_CP033898_1_1733882_1732407 or NZ_CP033898_1_1740714_1742144.
- H2O + NAD + N4-Acetylaminobutanal <-> 2 H+ + NADH + 4-Acetamidobutanoate in the cytosol. N4-Acetylaminobutanal:NAD+ oxidoreductase (EC 1.2.1.3, 1.1.1.70), encoded by NZ_CP033898_1_149869_148412 or NZ_CP033898_1_1668525_1667101 or NZ_CP033898_1_1733882_1732407 or NZ_CP033898_1_1740714_1742144.
- H2O + NAD + 2-Chloroethanal <-> 2 H+ + NADH + Chloroacetic acid in the cytosol. Chloroacetaldehyde:NAD+ oxidoreductase (EC 1.2.1.3, 1.1.1.70), encoded by NZ_CP033898_1_149869_148412 or NZ_CP033898_1_1668525_1667101 or NZ_CP033898_1_1733882_1732407 or NZ_CP033898_1_1740714_1742144.
- H2O + NAD + Perillaldehyde <-> 2 H+ + NADH + Perillic acid in the cytosol. Aldehyde:NAD+ oxidoreductase (EC 1.2.1.3, 1.1.1.70), encoded by NZ_CP033898_1_149869_148412 or NZ_CP033898_1_1668525_1667101 or NZ_CP033898_1_1733882_1732407 or NZ_CP033898_1_1740714_1742144.
- H2O + NAD + octanal <-> 2 H+ + NADH + octanoate in the cytosol. 1-octanal dehydrogenase (NAD+) (EC 1.2.1.3, 1.1.1.70), encoded by NZ_CP033898_1_149869_148412 or NZ_CP033898_1_1668525_1667101 or NZ_CP033898_1_1733882_1732407 or NZ_CP033898_1_1740714_1742144.
- H2O + NAD + 1-Octanal <-> 2 H+ + NADH + octanoate in the cytosol. fatty aldehyde dehydrogenase (EC 1.2.1.3, 1.1.1.70), encoded by NZ_CP033898_1_149869_148412 or NZ_CP033898_1_1668525_1667101 or NZ_CP033898_1_1733882_1732407 or NZ_CP033898_1_1740714_1742144.
- H2O + NAD + 3-Butyn-1-al <-> 2 H+ + NADH + 3-Butynoate in the cytosol. 3-Butyn-1-al:NAD+ oxidoreductase (EC 1.2.1.3, 1.1.1.70), encoded by NZ_CP033898_1_149869_148412 or NZ_CP033898_1_1668525_1667101 or NZ_CP033898_1_1733882_1732407 or NZ_CP033898_1_1740714_1742144.

Subsystem: ethanol degradation III